Organism: Burkholderia thailandensis E264. Proteins placed by automatic annotation (unreviewed entries).

Sub-pathway: 7,8-dihydroneopterin triphosphate from GTP
Step 1 of 1: GTP cyclohydrolase I (EC 3.5.4.16). Genes: folE (BTH_II0043, Q2T9A4)
  GTP + H2O = 7,8-dihydroneopterin 3'-triphosphate + formate + H(+) [RHEA:17473]

Pathway: 7,8-dihydroneopterin triphosphate biosynthesis (cofactor biosynthesis) in Burkholderia thailandensis E264.
